Phosphatidylethanolamine biosynthesis in Cercospora berteroae

Class: Phospholipid metabolism. Proteins placed by automatic annotation (unreviewed entries).

Sub-pathway: phosphatidylethanolamine from CDP-diacylglycerol
Step 1 of 2: CDP-diacylglycerol--serine O-phosphatidyltransferase (EC 2.7.8.8). Genes: CBER1_00232 (A0A2S6CDI0)
  a CDP-1,2-diacyl-sn-glycerol + L-serine = a 1,2-diacyl-sn-glycero-3-phospho-L-serine + CMP + H(+) [RHEA:16913]
Step 2 of 2: phosphatidylserine decarboxylase (EC 4.1.1.65). Genes: PSD1 (CBER1_02871, A0A2S6BQE5), PSD2 (CBER1_09388, A0A2S6C917)
  a 1,2-diacyl-sn-glycero-3-phospho-L-serine + H(+) = a 1,2-diacyl-sn-glycero-3-phosphoethanolamine + CO2 [RHEA:20828]

Not placed at a step:
Other members. Genes: CBER1_03056 (A0A2S6CHH7)
